Organism: Kaistella carnis. Proteins placed by automatic annotation (unreviewed entries).

Member: phosphatidylglycerol--prolipoprotein diacylglyceryl transferase (EC 2.5.1.145). Genes: lgt (EIB73_14955, A0A3G8Y1F9)
  L-cysteinyl-[prolipoprotein] + a 1,2-diacyl-sn-glycero-3-phospho-(1'-sn-glycerol) = an S-1,2-diacyl-sn-glyceryl-L-cysteinyl-[prolipoprotein] + sn-glycerol 1-phosphate + H(+) [RHEA:56712]

Pathway: lipoprotein biosynthesis (diacylglyceryl transfer) (protein modification) in Kaistella carnis.
